# Bacterial chemotaxis - Guptibacillus hwajinpoensis
KEGG pathway phj02030
Organism: Guptibacillus hwajinpoensis (Prokaryotes > Bacteria > Bacilli > Guptibacillus)
Projected from a reference pathway through KEGG orthologs, so not all of it need apply to this organism.
Class: Cellular Processes > Cell motility

Interactions and regulation (reference wiring, genes placed by orthology)
- The complex of fliY + fliM + fliG acts indirectly on the complex of motA + motB.
- D-Ribose activates rbsB.
- Dipeptide activates LC071_14450 [dppA].

Genes
- rbsB (LC071_16330): ribose ABC transporter substrate-binding protein RbsB [K10439]
- LC071_14450: ABC transporter substrate-binding protein [K12368]
- fliG (LC071_10860): flagellar motor switch protein FliG [K02410]
- fliM (LC071_10810): flagellar motor switch protein FliM [K02416]
- fliY (LC071_10805): flagellar motor switch phosphatase FliY [K02417]
- motA (LC071_10935): flagellar motor stator protein MotA [K02556]
- motB (LC071_10930): flagellar motor protein MotB [K02557]
